Isoprenoid biosynthesis in Dyella thiooxydans ATSB10

Genome GCF_001641285.1 (Gammaproteobacteria); 8 of 18 orthologous groups present.

- GpsA, Glycerol-3-phosphate dehydrogenase (COG0240; EC 1.1.1.94): ATSB10_RS12710 (WP_063673156.1, 341 aa)
- Dxr, 1-deoxy-D-xylulose 5-phosphate reductoisomerase (COG0743; EC 1.1.1.267): ATSB10_RS09080 (WP_063672276.1, 391 aa)
- IspA, Geranylgeranyl pyrophosphate synthase (COG0142; EC 2.5.1.10): ATSB10_RS09150 (WP_063672289.1, 296 aa), ATSB10_RS11050 (WP_063674451.1, 330 aa)
- IspD, 2-C-methyl-D-erythritol 4-phosphate cytidylyltransferase (COG1211; EC 2.7.7.60): ATSB10_RS03850 (WP_063670634.1, 236 aa)
- IspE, 4-diphosphocytidyl-2-C-methyl-D-erythritol 2-phosphate synthase (COG1947; EC 2.7.1.148): ATSB10_RS09515 (WP_063672353.1, 467 aa)
- IspF, 2-C-methyl-D-erythritol 2,4-cyclodiphosphate synthase (COG0245; EC 4.6.1.12): ATSB10_RS03855 (WP_269465619.1, 157 aa)
- IspG, 4-hydroxy-3-methylbut-2-enyl diphosphate synthase IspG/GcpE (COG0821; EC 1.17.7.1;EC 1.17.7.3): ATSB10_RS04280 (WP_063670748.1, 419 aa)
- IspH, 4-Hydroxy-3-methylbut-2-enyl diphosphate reductase IspH (COG0761; EC 1.17.7.4): ATSB10_RS05900 (WP_063671231.1, 318 aa)
Not found in this genome: GlpA (COG0578), DAK1 (COG2376), GldA (COG0371), PksG (COG3425), HMG1 (COG1257), ERG12 (COG1577), ERG8 (COG3890), MVD1 (COG3407), Idi (COG1443), LldD (COG1304)
